RNA biosynthesis > RNA polymerase II-dependent transcription > SAGA transcription co-activator complex > TAF12 component
Cyanidioschyzon merolae, MapMan bin assignment (Mercator4 X4, Ensembl Plants 39)

Identifier: 15.3.5.17
Parent bin: RNA biosynthesis > RNA polymerase II-dependent transcription > SAGA transcription co-activator complex

Genes assigned to this bin (1):
- CYME_CMS144C (TATA-box binding protein-associated factor 12)
